Organism: Candidatus Sodalis pierantonii str. SOPE. Proteins placed by automatic annotation (unreviewed entries).

Member: D-alanine--D-alanine ligase (EC 6.3.2.4). Genes: ddl (SOPEG_0490, W0HH71)
  2 D-alanine + ATP = D-alanyl-D-alanine + ADP + phosphate + H(+) [RHEA:11224]
Member: UDP-N-acetylmuramate dehydrogenase (EC 1.3.1.98). Genes: murB (SOPEG_3602, W0HRI7)
  UDP-N-acetyl-alpha-D-muramate + NADP(+) = UDP-N-acetyl-3-O-(1-carboxyvinyl)-alpha-D-glucosamine + NADPH + H(+) [RHEA:12248]
Member: glutamate racemase (EC 5.1.1.3). Genes: murI (SOPEG_2708, W0HQC2)
  L-glutamate = D-glutamate [RHEA:12813]
Member: UDP-N-acetylmuramoyl-L-alanine--D-glutamate ligase (EC 6.3.2.9). Genes: murD (SOPEG_2069, W0HJI8)
  UDP-N-acetyl-alpha-D-muramoyl-L-alanine + D-glutamate + ATP = UDP-N-acetyl-alpha-D-muramoyl-L-alanyl-D-glutamate + ADP + phosphate + H(+) [RHEA:16429]
Member: UDP-N-acetylglucosamine 1-carboxyvinyltransferase (EC 2.5.1.7). Genes: murA (SOPEG_0169, W0HLE3)
  phosphoenolpyruvate + UDP-N-acetyl-alpha-D-glucosamine = UDP-N-acetyl-3-O-(1-carboxyvinyl)-alpha-D-glucosamine + phosphate [RHEA:18681]
Member: UDP-N-acetylmuramate--L-alanine ligase (EC 6.3.2.8). Genes: murC (SOPEG_2066, W0HPF6)
  UDP-N-acetyl-alpha-D-muramate + L-alanine + ATP = UDP-N-acetyl-alpha-D-muramoyl-L-alanine + ADP + phosphate + H(+) [RHEA:23372]
Member: UDP-N-acetylmuramoyl-L-alanyl-D-glutamate--2,6-diaminopimelate ligase (EC 6.3.2.13). Genes: murE (SOPEG_2072, W0HJN2)
  UDP-N-acetyl-alpha-D-muramoyl-L-alanyl-D-glutamate + meso-2,6-diaminopimelate + ATP = UDP-N-acetyl-alpha-D-muramoyl-L-alanyl-gamma-D-glutamyl-meso-2,6-diaminopimelate + ADP + phosphate + H(+) [RHEA:23676]
Member: peptidoglycan glycosyltransferase (EC 2.4.99.28). Genes: mrdB (SOPEG_1140, W0HLW0), mrcB (SOPEG_0957, W0HML6), ftsW (SOPEG_2068, W0HP73)
  [GlcNAc-(1->4)-Mur2Ac(oyl-L-Ala-gamma-D-Glu-L-Lys-D-Ala-D-Ala)](n)-di-trans,octa-cis-undecaprenyl diphosphate + beta-D-GlcNAc-(1->4)-Mur2Ac(oyl-L-Ala-gamma-D-Glu-L-Lys-D-Ala-D-Ala)-di-trans,octa-cis-undecaprenyl diphosphate = [GlcNAc-(1->4)-Mur2Ac(oyl-L-Ala-gamma-D-Glu-L-Lys-D-Ala-D-Ala)](n+1)-di-trans,octa-cis-undecaprenyl diphosphate + di-trans,octa-cis-undecaprenyl diphosphate + H(+) [RHEA:23708]
Member: UDP-N-acetylmuramoyl-tripeptide--D-alanyl-D-alanine ligase (EC 6.3.2.10). Genes: murF (SOPEG_2071, W0HPG0)
  D-alanyl-D-alanine + UDP-N-acetyl-alpha-D-muramoyl-L-alanyl-gamma-D-glutamyl-meso-2,6-diaminopimelate + ATP = UDP-N-acetyl-alpha-D-muramoyl-L-alanyl-gamma-D-glutamyl-meso-2,6-diaminopimeloyl-D-alanyl-D-alanine + ADP + phosphate + H(+) [RHEA:28374]
Member: phospho-N-acetylmuramoyl-pentapeptide-transferase (EC 2.7.8.13). Genes: mraY (SOPEG_2070, W0HND0)
  UDP-N-acetyl-alpha-D-muramoyl-L-alanyl-gamma-D-glutamyl-meso-2,6-diaminopimeloyl-D-alanyl-D-alanine + di-trans,octa-cis-undecaprenyl phosphate = di-trans,octa-cis-undecaprenyl diphospho-N-acetyl-alpha-D-muramoyl-L-alanyl-D-glutamyl-meso-2,6-diaminopimeloyl-D-alanyl-D-alanine + UMP [RHEA:28386]
Member: undecaprenyldiphospho-muramoylpentapeptide beta-N-acetylglucosaminyltransferase (EC 2.4.1.227). Genes: murG (SOPEG_2067, W0HJM9)
  di-trans,octa-cis-undecaprenyl diphospho-N-acetyl-alpha-D-muramoyl-L-alanyl-D-glutamyl-meso-2,6-diaminopimeloyl-D-alanyl-D-alanine + UDP-N-acetyl-alpha-D-glucosamine = di-trans,octa-cis-undecaprenyl diphospho-[N-acetyl-alpha-D-glucosaminyl-(1->4)]-N-acetyl-alpha-D-muramoyl-L-alanyl-D-glutamyl-meso-2,6-diaminopimeloyl-D-alanyl-D-alanine + UDP + H(+) [RHEA:31227]
Other members. Genes: dacA (SOPEG_1138, W0HI75), dacC (SOPEG_0563, W0HM05), ybiS (SOPEG_1586, W0HMJ9), mrdA (SOPEG_1141, W0HN11), ftsI (SOPEG_2073, W0HP77), murJ (SOPEG_2600, W0HPX0)

Pathway: peptidoglycan biosynthesis (cell wall biogenesis) in Candidatus Sodalis pierantonii str. SOPE.
